MapMan bin: Protein homeostasis > ubiquitin-proteasome system > membrane-associated protein degradation > ER-associated protein degradation (ERAD)
Species: Daucus carota
Database: MapMan bin assignment (PLAZA 5.0)
Identifier: 19.2.4.2
Parent bin: Protein homeostasis > ubiquitin-proteasome system > membrane-associated protein degradation
Child terms with annotated genes: Protein homeostasis > ubiquitin-proteasome system > membrane-associated protein degradation > ER-associated protein degradation (ERAD) > HRD1 E3 ubiquitin ligase complex (10); Protein homeostasis > ubiquitin-proteasome system > membrane-associated protein degradation > ER-associated protein degradation (ERAD) > substrate extraction (6); Protein homeostasis > ubiquitin-proteasome system > membrane-associated protein degradation > ER-associated protein degradation (ERAD) > substrate processing (3); Protein homeostasis > ubiquitin-proteasome system > membrane-associated protein degradation > ER-associated protein degradation (ERAD) > delivery to proteasome (8)

Protein homeostasis > ubiquitin-proteasome system > membrane-associated protein degradation > ER-associated protein degradation (ERAD) > HRD1 E3 ubiquitin ligase complex (10):
- DCAR_014842
- DCAR_030818
- DCAR_019170
- DCAR_020405
- DCAR_015179
- DCAR_019169
- DCAR_029422
- DCAR_006841
- DCAR_008505
- DCAR_009345

Protein homeostasis > ubiquitin-proteasome system > membrane-associated protein degradation > ER-associated protein degradation (ERAD) > substrate extraction (6):
DCAR_001156 DCAR_004208 DCAR_008140 DCAR_011290 DCAR_012028 DCAR_021756

Protein homeostasis > ubiquitin-proteasome system > membrane-associated protein degradation > ER-associated protein degradation (ERAD) > substrate processing (3):
DCAR_011063 DCAR_022097 DCAR_029737

Protein homeostasis > ubiquitin-proteasome system > membrane-associated protein degradation > ER-associated protein degradation (ERAD) > delivery to proteasome (8):
DCAR_023665, DCAR_017596, DCAR_017203, DCAR_025613, DCAR_015664, DCAR_016320, DCAR_026729, DCAR_006288
